MapMan bin: Protein homeostasis > proteolysis > metallopeptidase activities > carboxypeptidase activities > M28-class carboxypeptidase
Species: Manihot esculenta
Database: MapMan bin assignment (MapMan store resource 540)
Identifier: 19.4.5.7.3
Parent bin: Protein homeostasis > proteolysis > metallopeptidase activities > carboxypeptidase activities

Genes assigned to this bin (5):
- LOC110611888 (probable glutamate carboxypeptidase LAMP1)
- LOC110621717 (probable glutamate carboxypeptidase AMP1)
- LOC110624498 (endoplasmic reticulum metallopeptidase 1)
- LOC110624616 (endoplasmic reticulum metallopeptidase 1)
- LOC110628557 (endoplasmic reticulum metallopeptidase 1)
